Organism: Glycine max
Source: MapMan bin assignment (MapMan store resource 533)

Transfer factor (2):
- LOC100306446 (uncharacterized LOC100306446)
- LOC100783951 (CDGSH iron-sulfur domain-containing protein NEET)

MapMan bin: Coenzyme metabolism > iron-sulfur cluster assembly machinery > plastidial SUF system > export machinery
Identifier: 7.11.1.3
Parent bin: Coenzyme metabolism > iron-sulfur cluster assembly machinery > plastidial SUF system
Child terms with annotated genes: Coenzyme metabolism > iron-sulfur cluster assembly machinery > plastidial SUF system > export machinery > transfer factor (NEET) (2)
